ZNF510: predicted functional interactions
Reactome functional interaction network. Organism: Homo sapiens.

ZNF510 has a predicted functional interaction (classifier score) with GLI4 (0.88), KLF16 (0.90), SCRT1 (0.89), VEZF1 (0.89), ZBTB22 (0.89), ZBTB43 (0.89), ZFAT (0.88), ZFP14 (0.89), ZFP3 (0.89), ZFP30 (0.88), ZFP62 (0.90), ZFP82 (0.91), ZFY (0.89), ZIM3 (0.89), ZKSCAN8 (0.89), ZNF100 (0.92), ZNF112 (0.88), ZNF12 (0.89), ZNF132 (0.88), ZNF135 (0.89), ZNF140 (0.91), ZNF142 (0.89), ZNF154 (0.90), ZNF157 (0.89), ZNF169 (0.92), ZNF17 (0.89), ZNF181 (0.89), ZNF182 (0.91), ZNF189 (0.95), ZNF197 (0.90), ZNF208 (0.90), ZNF213 (0.89), ZNF214 (0.89), ZNF221 (0.91), ZNF223 (0.89), ZNF225 (0.91), ZNF229 (0.90), ZNF234 (0.90), ZNF251 (0.91), ZNF253 (0.89), ZNF28 (0.90), ZNF283 (0.88), ZNF284 (0.88), ZNF285 (0.89), ZNF296 (0.89), ZNF322 (0.90), ZNF329 (0.90), ZNF331 (0.89), ZNF337 (0.90), ZNF33A (0.91), ZNF341 (0.91), ZNF347 (0.90), ZNF354C (0.91), ZNF37A (0.89), ZNF382 (0.89), ZNF383 (0.90), ZNF396 (0.90), ZNF404 (0.89), ZNF408 (0.89), ZNF410 (0.89), ZNF416 (0.89), ZNF417 (0.90), ZNF426 (0.89), ZNF433 (0.89), ZNF44 (0.89), ZNF440 (0.90), ZNF441 (0.89), ZNF445 (0.89), ZNF45 (0.88), ZNF454 (0.89), ZNF460 (0.89), ZNF461 (0.91), ZNF480 (0.89), ZNF483 (0.89), ZNF484 (0.88), ZNF485 (0.89), ZNF486 (0.89), ZNF490 (0.88), ZNF491 (0.89), ZNF497 (0.89), ZNF502 (0.89), ZNF514 (0.89), ZNF521 (0.88), ZNF524 (0.89), ZNF527 (0.89), ZNF528 (0.89), ZNF530 (0.89), ZNF534 (0.89), ZNF547 (0.89), ZNF548 (0.89), ZNF549 (0.90), ZNF550 (0.89), ZNF554 (0.89), ZNF559 (0.89), ZNF561 (0.90), ZNF564 (0.89), ZNF569 (0.88), ZNF57 (0.89), ZNF570 (0.89), ZNF571 (0.89), ZNF575 (0.89), ZNF577 (0.89), ZNF584 (0.89), ZNF585B (0.89), ZNF594 (0.90), ZNF597 (0.90), ZNF599 (0.89), ZNF611 (0.89), ZNF614 (0.91), ZNF615 (0.90), ZNF616 (0.91), ZNF621 (0.92), ZNF623 (0.90), ZNF629 (0.89), ZNF630 (0.89), ZNF646 (0.91), ZNF648 (0.89), ZNF653 (0.89), ZNF664 (0.90), ZNF670 (0.89), ZNF677 (0.89), ZNF681 (0.89), ZNF682 (0.89), ZNF683 (0.89), ZNF684 (0.89), ZNF687 (0.89), ZNF696 (0.89), ZNF701 (0.89), ZNF708 (0.91), ZNF71 (0.89), ZNF713 (0.89), ZNF726 (0.89), ZNF737 (0.88), ZNF75A (0.89), ZNF75D (0.89), ZNF764 (0.89), ZNF765 (0.89), ZNF766 (0.90), ZNF773 (0.89), ZNF776 (0.91), ZNF778 (0.88), ZNF782 (0.92), ZNF791 (0.88), ZNF80 (0.89), ZNF800 (0.89), ZNF808 (0.90), ZNF81 (0.90), ZNF845 (0.89), ZNF891 (0.89), ZSCAN25 (0.89).
ZNF510 has a predicted functional interaction (classifier score) with ZSCAN29 (0.91), ZSCAN4 (0.91).